A KEGG organism pathway
Organism: Avibacterium volantium (Prokaryotes > Bacteria > other Gammaproteobacteria > Avibacterium)
Genes are placed on KEGG's reference pathway by orthology. The organism may not use every step.

## Reaction sequence 1
(1) L-Aspartate => 4-Phospho-L-aspartate. ATP + L-Aspartate <=> ADP + 4-Phospho-L-aspartate (R00480, EC 2.7.2.4). Catalysed by aspartate kinase: lysC (NCTC3438_01875); bifunctional aspartokinase / homoserine dehydrogenase 1: thrA (NCTC3438_01070).
(2) 4-Phospho-L-aspartate => L-Aspartate 4-semialdehyde. L-Aspartate 4-semialdehyde + Orthophosphate + NADP+ <=> 4-Phospho-L-aspartate + NADPH + H+ (R02291, EC 1.2.1.11). Catalysed by aspartate-semialdehyde dehydrogenase: asd (NCTC3438_00481).
(3) L-Aspartate 4-semialdehyde <=> L-Homoserine. L-Homoserine + NAD+ <=> L-Aspartate 4-semialdehyde + NADH + H+ (R01773, EC 1.1.1.3). Catalysed by bifunctional aspartokinase / homoserine dehydrogenase 1: thrA. Alternatively: L-Homoserine + NADP+ <=> L-Aspartate 4-semialdehyde + NADPH + H+ (R01775, EC 1.1.1.3). Catalysed by bifunctional aspartokinase / homoserine dehydrogenase 1: thrA.
(4) L-Homoserine => O-Phospho-L-homoserine. ATP + L-Homoserine <=> ADP + O-Phospho-L-homoserine (R01771, EC 2.7.1.39). Catalysed by homoserine kinase: thrB (NCTC3438_01071).
(5) O-Phospho-L-homoserine => L-Threonine. O-Phospho-L-homoserine + H2O <=> L-Threonine + Orthophosphate (R01466, EC 4.2.3.1). Catalysed by threonine synthase: thrC (NCTC3438_01072).

## Reaction sequence 2
(1) 3-Phospho-D-glycerate <=> 3-Phosphonooxypyruvate. 3-Phospho-D-glycerate + NAD+ <=> 3-Phosphonooxypyruvate + NADH + H+ (R01513, EC 1.1.1.95). Catalysed by D-3-phosphoglycerate dehydrogenase / 2-oxoglutarate reductase: serA (NCTC3438_00584).
(2) 3-Phosphonooxypyruvate <=> O-Phospho-L-serine. O-Phospho-L-serine + 2-Oxoglutarate <=> 3-Phosphonooxypyruvate + L-Glutamate (R04173, EC 2.6.1.52). Catalysed by phosphoserine aminotransferase: serC (NCTC3438_01886).
(3) O-Phospho-L-serine => L-Serine. O-Phospho-L-serine + H2O <=> L-Serine + Orthophosphate (R00582, EC 3.1.3.3). Catalysed by phosphoserine phosphatase: serB (NCTC3438_00430).

## Further reactions
L-Aspartate 4-semialdehyde => L-2,4-Diaminobutanoate. L-Glutamate + L-Aspartate 4-semialdehyde <=> 2-Oxoglutarate + L-2,4-Diaminobutanoate (R06977, EC 2.6.1.76). Catalysed by diaminobutyrate-2-oxoglutarate transaminase: dat (NCTC3438_00183).
Glycine <=> L-Serine. 5,10-Methylenetetrahydrofolate + Glycine + H2O <=> Tetrahydrofolate + L-Serine (R00945, EC 2.1.2.1). Catalysed by glycine hydroxymethyltransferase: glyA (NCTC3438_01770).
L-Serine => Pyruvate. L-Serine <=> Pyruvate + Ammonia (R00220, EC 4.3.1.17, 4.3.1.19). Catalysed by L-serine dehydratase: sdaA (NCTC3438_00872); threonine dehydratase: ilvA (NCTC3438_00489).
Dihydrolipoylprotein => Lipoylprotein. Dihydrolipoylprotein + NAD+ <=> Lipoylprotein + NADH + H+ (R03815, EC 1.8.1.4). Catalysed by dihydrolipoyl dehydrogenase: lpdA (NCTC3438_01508).
L-2,4-Diaminobutanoate => 1,3-Diaminopropane. L-2,4-Diaminobutanoate <=> 1,3-Diaminopropane + CO2 (R07650, EC 4.1.1.86). Catalysed by L-2,4-diaminobutyrate decarboxylase: ddc (NCTC3438_00182).
L-Allothreonine => L-2-Amino-3-oxobutanoic acid. L-Allothreonine + NADP+ <=> L-2-Amino-3-oxobutanoic acid + NADPH + H+ (R10851, EC 1.1.1.381). Catalysed by 3-hydroxy acid dehydrogenase / malonic semialdehyde reductase: ydfG (NCTC3438_01212).
L-Threonine => 2-Oxobutanoate. L-Threonine <=> 2-Oxobutanoate + Ammonia (R00996, EC 4.3.1.19). Catalysed by threonine dehydratase: ilvA.
L-Serine => Phosphatidylserine. CDP-diacylglycerol + L-Serine <=> CMP + Phosphatidylserine (R01800, EC 2.7.8.8). Catalysed by CDP-diacylglycerol---serine O-phosphatidyltransferase: pssA (NCTC3438_00525).
L-Serine => L-Tryptophan. L-Serine + Indoleglycerol phosphate <=> L-Tryptophan + D-Glyceraldehyde 3-phosphate + H2O (R02722, EC 4.2.1.20). Catalysed by tryptophan synthase alpha chain: trpA (NCTC3438_01195); tryptophan synthase beta chain: trpB (NCTC3438_01196).
D-Glycerate <=> Hydroxypyruvate. D-Glycerate + NAD+ <=> Hydroxypyruvate + NADH + H+ (R01388, EC 1.1.1.29). Catalysed by glycerate dehydrogenase: NCTC3438_01560.
D-Glycerate => 2-Phospho-D-glycerate. D-Glycerate + ATP <=> 2-Phospho-D-glycerate + ADP (R08572, EC 2.7.1.165). Catalysed by glycerate 2-kinase: glxK (NCTC3438_01050).
2-Phospho-D-glycerate <=> 3-Phospho-D-glycerate (R01518, EC 5.4.2.11). Catalysed by 2,3-bisphosphoglycerate-dependent phosphoglycerate mutase: gpmA (NCTC3438_00567).

The pathway described above: Glycine, serine and threonine metabolism - Avibacterium volantium
KEGG pathway avt00260
Class: Metabolism > Amino acid metabolism

Serine is derived from 3-phospho-D-glycerate, an intermediate of glycolysis, and glycine is derived from serine. Threonine is an essential amino acid, which animals cannot synthesize. In bacteria and plants, threonine is derived from aspartate.

## Modules complete in this genome
Serine biosynthesis, glycerate-3P => serine (M00020)
Threonine biosynthesis, aspartate => homoserine => threonine (M00018)
